L-methionine biosynthesis via salvage pathway in Talaromyces atroroseus

Class: Amino-acid biosynthesis. Proteins placed by automatic annotation (unreviewed entries).

Sub-pathway: S-methyl-5-thio-alpha-D-ribose 1-phosphate from S-methyl-5'-thioadenosine (phosphorylase route)
Step 1 of 1: S-methyl-5'-thioadenosine phosphorylase (EC 2.4.2.28). Genes: UA08_03381 (A0A225AV87)
  S-methyl-5'-thioadenosine + phosphate = 5-(methylsulfanyl)-alpha-D-ribose 1-phosphate + adenine [RHEA:11852]

Sub-pathway: L-methionine from S-methyl-5-thio-alpha-D-ribose 1-phosphate
Step 1 of 6: S-methyl-5-thioribose-1-phosphate isomerase (EC 5.3.1.23). Genes: MRI1 (UA08_00004, A0A225B0R2)
  5-(methylsulfanyl)-alpha-D-ribose 1-phosphate = 5-(methylsulfanyl)-D-ribulose 1-phosphate [RHEA:19989]
Step 2 of 6: methylthioribulose 1-phosphate dehydratase (EC 4.2.1.109). Genes: MDE1 (UA08_04835, A0A225AX58)
  5-(methylsulfanyl)-D-ribulose 1-phosphate = 5-methylsulfanyl-2,3-dioxopentyl phosphate + H2O [RHEA:15549]
Step 5 of 6: acireductone dioxygenase (Fe(2+)-requiring) (EC 1.13.11.54); acireductone dioxygenase (Ni(2+)-requiring) (EC 1.13.11.53). Genes: ADI1 (UA08_07934, A0A225AI91)
  1,2-dihydroxy-5-(methylsulfanyl)pent-1-en-3-one + O2 = 4-methylsulfanyl-2-oxobutanoate + formate + 2 H(+) [RHEA:24504]
  1,2-dihydroxy-5-(methylsulfanyl)pent-1-en-3-one + O2 = 3-(methylsulfanyl)propanoate + CO + formate + 2 H(+) [RHEA:14161]
